One subsystem of EMBL GEMs Desulfovibrio mexicanus DSM 13116, a genome-scale metabolic model of Desulfovibrio mexicanus DSM 13116: 7 reactions and 8 genes.
The model file names no subsystems; reactions are grouped by the subsystem or pathway that their identifiers have in BiGG, VMH, KEGG or MetaCyc, so a group may be only a fragment of its pathway.

- Agmatine + H2O → H+ + Ammonium + N-Carbamoylputrescine in the cytosol. Agmatine deaminase (EC 3.5.3.12), encoded by WP_089275034.1.
- 2 H+ + 2 H2O + N-Carbamoylputrescine → Bicarbonate + Ammonium + Putrescine in the cytosol. N-carbamoylputrescine amidohydrolase, encoded by WP_089275460.1.
- CO2 + H2O ⇌ Carbonic acid in the cytosol. Carboxylic acid dissociation, encoded by WP_089272518.1.
- 2 H+ + 2 Nitric oxide + 2 Rubredoxin reduced → H2O + Nitrous oxide + 2 Rubredoxin oxidized in the cytosol. Nitric oxide reductase (rubredoxin), encoded by WP_089272022.1 and WP_089272024.1.
- H+ + Nitrous oxide + NADH → H2O + NAD+ + Nitrogen in the cytosol. Nitrous oxide reductase (nadh) (EC 1.7.99.6), encoded by WP_089275036.1.
- 3 Menaquinol 8 [cytosol] + 2 H+ [periplasm] + Nitrite [periplasm] → 3 Menaquinone 8 [cytosol] + 2 H2O [periplasm] + Ammonium [periplasm]. Nitrite Reductase (Menaquinole-8, periplasm), encoded by WP_089274826.1 and WP_089274827.1.
- 8 H+ + Nitrite + 6 Periplasmic cytochromes c type - reduced → 2 H2O + Ammonium + 6 Periplasmic cytochromes c type oxidized in the periplasm. Nitrite reductase (cytochrome) periplasmic, encoded by WP_089274827.1.

Subsystem: Nitrogen metabolism